Pathway: Cortisol synthesis and secretion - Eumetopias jubatus (Steller sea lion)
KEGG pathway eju04927
Organism: Eumetopias jubatus (Steller sea lion) (Eukaryotes > Animals > Mammals > Carnivora)
Genes are placed on KEGG's reference pathway by orthology. The organism may not use every step.
Class: Organismal Systems > Endocrine system

Interactions and regulation (reference wiring, genes placed by orthology):
  Key: -> activation, -| inhibition, => induced expression, =| repressed expression, --- binding, -+- dissociation, ..> indirect effect, -/- lost interaction, ... state change.
  MC2R --- MRAP
  POMC -> MC2R
  MC2R -> GNAS/114197962 [GNAS]
  GNAS/114197962 [GNAS] -> ADCY1 group (ADCY1, ADCY2, ADCY3, ADCY4, ADCY5, ADCY6, ADCY7, ADCY8, ADCY9, 114202960 [ADCY7])
  ADCY1 group -> 3',5'-Cyclic AMP
  3',5'-Cyclic AMP -> PRKACA/PRKACB
  PRKACA/PRKACB -| KCNK2
  PRKACA/PRKACB -> NR5A1; 114225887 [NR4A1]; SP1; PBX1; CREB1 group (CREB1, ATF2, ATF4, CREB3L4, CREB3L2, CREB3L1, CREB3, CREB3L3, CREB5, ATF6B, 114203954 [ATF6B])
  NR5A1 => 114204069 [CYP11B1]/114204070 [CYP11B1]; CYP17A1; 114202796 [STAR]; NCEH1
  KCNK2 -> CACNA1G/CACNA1H/CACNA1I (indirect effect)
  CREB1 group => 114202796 [STAR]; 114204069 [CYP11B1]/114204070 [CYP11B1]; CYP17A1; NCEH1
  PBX1 => 114204069 [CYP11B1]/114204070 [CYP11B1]; CYP17A1; 114202796 [STAR]; NCEH1
  SP1 => 114204069 [CYP11B1]/114204070 [CYP11B1]; CYP17A1; 114202796 [STAR]; NCEH1
  114225887 [NR4A1] => 114204069 [CYP11B1]/114204070 [CYP11B1]; CYP17A1; 114202796 [STAR]; NCEH1
  AGT -> AGTR1
  AGTR1 -> GNAQ/GNA11
  GNAQ/GNA11 -> PLCB1 group (PLCB1, PLCB4, PLCB3, PLCB2)
  GNAQ/GNA11 -| KCNK2 (indirect effect)
  PLCB1 group -> D-myo-Inositol 1,4,5-trisphosphate
  D-myo-Inositol 1,4,5-trisphosphate -> ITPR1/ITPR2/ITPR3
  NR0B1 -| NR5A1
  Calcium cation -| KCNK2

Genes:
  HSD3B2 (114208061): 3 beta-hydroxysteroid dehydrogenase/Delta 5-->4-isomerase type 2 [K00070; EC 1.1.1.145, 5.3.3.1]
  114204069: cytochrome P450 11B1, mitochondrial-like [K00497; EC 1.14.15.4]
  114204070: cytochrome P450 11B1, mitochondrial-like [K00497; EC 1.14.15.4]
  CYP11A1 (114206275): cholesterol side-chain cleavage enzyme, mitochondrial [K00498; EC 1.14.15.6]
  CYP17A1 (114205173): steroid 17-alpha-hydroxylase/17,20 lyase [K00512; EC 1.14.14.19, 1.14.14.32]
  CYP21A2 (114222188): steroid 21-hydroxylase [K00513; EC 1.14.14.16]
  AGTR1 (114209124): type-1 angiotensin II receptor [K04166]
  MC2R (114198058): melanocortin 2 receptor [K04200]
  PRKACA (114197723): cAMP-dependent protein kinase catalytic subunit alpha isoform X1 [K04345; EC 2.7.11.11]
  PRKACB (114208397): cAMP-dependent protein kinase catalytic subunit beta isoform X1 [K04345; EC 2.7.11.11]
  ATF4 (114218458): cyclic AMP-dependent transcription factor ATF-4 [K04374]
  ATF2 (114224124): cyclic AMP-dependent transcription factor ATF-2 isoform X1 [K04450]
  114225887: nuclear receptor subfamily 4 group A member 1 [K04465]
  GNAS (114197913): guanine nucleotide-binding protein G(s) subunit alpha isoforms XLas isoform X1 [K04632]
  114197962: neuroendocrine secretory protein 55 [K04632]
  GNAQ (114198742): guanine nucleotide-binding protein G(q) subunit alpha [K04634]
  GNA11 (114226318): guanine nucleotide-binding protein subunit alpha-11 [K04635]
  SP1 (114225869): transcription factor Sp1 [K04684]
  CACNA1C (114222521): voltage-dependent L-type calcium channel subunit alpha-1C isoform X1 [K04850]
  CACNA1D (114225091): voltage-dependent L-type calcium channel subunit alpha-1D isoform X1 [K04851]
  CACNA1F (114216787): voltage-dependent L-type calcium channel subunit alpha-1F isoform X1 [K04853]
  CACNA1G (114202826): voltage-dependent T-type calcium channel subunit alpha-1G isoform X1 [K04854]
  CACNA1H (114215745): voltage-dependent calcium channel T type alpha-1H [K04855]
  CACNA1I (114218522): voltage-dependent calcium channel T type alpha-1I [K04856]
  CACNA1S (114221937): voltage-dependent L-type calcium channel subunit alpha-1S [K04857]
  KCNA4 (114220006): potassium voltage-gated channel Shaker-related subfamily A member 4 [K04877]
  KCNK2 (114222904): potassium channel subfamily K member 2 [K04913]
  KCNK3 (114205784): potassium channel subfamily K member 3 [K04914]
  ITPR1 (114207665): inositol 1,4,5-trisphosphate receptor type 1 isoform X1 [K04958]
  ITPR2 (114216613): inositol 1,4,5-trisphosphate receptor type 2 [K04959]
  ITPR3 (114222155): inositol 1,4,5-trisphosphate receptor type 3 isoform X1 [K04960]
  POMC (114205770): proopiomelanocortin [K05228]
  PLCB1 (114216386): 1-phosphatidylinositol 4,5-bisphosphate phosphodiesterase beta-1 [K05858; EC 3.1.4.11]
  PLCB4 (114216392): 1-phosphatidylinositol 4,5-bisphosphate phosphodiesterase beta-4 isoform X1 [K05858; EC 3.1.4.11]
  PLCB3 (114220426): 1-phosphatidylinositol 4,5-bisphosphate phosphodiesterase beta-3 [K05858; EC 3.1.4.11]
  PLCB2 (114221305): 1-phosphatidylinositol 4,5-bisphosphate phosphodiesterase beta-2 [K05858; EC 3.1.4.11]
  CREB1 (114215964): cyclic AMP-responsive element-binding protein 1 isoform X1 [K05870]
  ADCY1 (114213699): adenylate cyclase type 1 [K08041; EC 4.6.1.1]
  ADCY2 (114223681): adenylate cyclase type 2 [K08042; EC 4.6.1.1]
  ADCY3 (114205853): adenylate cyclase type 3 [K08043; EC 4.6.1.1]
  ADCY4 (114217911): adenylate cyclase type 4 [K08044; EC 4.6.1.1]
  ADCY5 (114199416): adenylate cyclase type 5 [K08045; EC 4.6.1.1]
  ADCY6 (114225777): adenylate cyclase type 6 [K08046; EC 4.6.1.1]
  114202960: adenylate cyclase type 7 [K08047; EC 4.6.1.1]
  ADCY7 (114202963): adenylate cyclase type 7 [K08047; EC 4.6.1.1]
  ADCY8 (114211178): adenylate cyclase type 8 [K08048; EC 4.6.1.1]
  ADCY9 (114219898): adenylate cyclase type 9 isoform X1 [K08049; EC 4.6.1.1]
  NR5A1 (114212887): steroidogenic factor 1 [K08560]
  NR0B1 (114197597): nuclear receptor subfamily 0 group B member 1 [K08562]
  CREB5 (114221152): cyclic AMP-responsive element-binding protein 5 isoform X1 [K09047]
  CREB3L4 (114198708): cyclic AMP-responsive element-binding protein 3-like protein 4 isoform X1 [K09048]
  CREB3L2 (114211711): cyclic AMP-responsive element-binding protein 3-like protein 2 isoform X1 [K09048]
  CREB3L1 (114215177): cyclic AMP-responsive element-binding protein 3-like protein 1 [K09048]
  CREB3 (114218277): cyclic AMP-responsive element-binding protein 3 [K09048]
  CREB3L3 (114226347): cyclic AMP-responsive element-binding protein 3-like protein 3 isoform X1 [K09048]
  114203954: cyclic AMP-dependent transcription factor ATF-6 beta [K09049]
  ATF6B (114203955): cyclic AMP-dependent transcription factor ATF-6 beta [K09049]
  ATF6B (114222060): cyclic AMP-dependent transcription factor ATF-6 beta isoform X1 [K09049]
  PBX1 (114210504): pre-B-cell leukemia transcription factor 1 [K09355]
  AGT (114210362): angiotensinogen [K09821]
  LDLR (114197654): LOW QUALITY PROTEIN: low-density lipoprotein receptor [K12473]
  SCARB1 (114203088): scavenger receptor class B member 1 [K13885]
  114203089: scavenger receptor class B member 1 [K13885]
  NCEH1 (114207135): neutral cholesterol ester hydrolase 1 isoform X1 [K14349; EC 3.1.1.-]
  ORAI1 (114219084): calcium release-activated calcium channel protein 1 [K16056]
  114202796: steroidogenic acute regulatory protein, mitochondrial [K16931]
  PDE8A (114198137): high affinity cAMP-specific and IBMX-insensitive 3',5'-cyclic phosphodiesterase 8A isoform X1 [K18437; EC 3.1.4.53]
  PDE8B (114217652): high affinity cAMP-specific and IBMX-insensitive 3',5'-cyclic phosphodiesterase 8B isoform X1 [K18437; EC 3.1.4.53]
  MRAP (114217609): melanocortin-2 receptor accessory protein [K22398]
